Pathway: O-Antigen repeat unit biosynthesis - Paraglaciecola psychrophila
KEGG pathway gps00542
Organism: Paraglaciecola psychrophila (Prokaryotes > Bacteria > other Gammaproteobacteria > Paraglaciecola)
The steps and any description are KEGG's general ones. This genome's genes are matched to them by orthology.
Class: Metabolism > Glycan biosynthesis and metabolism

O-antigen is a repetitive glycan polymer synthesized as the most variable part in the lipopolysaccharide (LPS) biosynthesis (map00541). Structural diversity of O-antigen repeat units results from genetic diversity as summarized here for completely sequenced Escherichia coli genomes, many of which are for pathogenic strains.

Genes:
- C427_1649: UDP-phosphate alpha-N-acetylglucosaminyl 1-phosphatetransferase [K02851; EC 2.7.8.33, 2.7.8.35]
